A KEGG organism pathway
Organism: Echinicola marina (Prokaryotes > Bacteria > Bacteroidota > Echinicola)
Derived from the reference map by orthology, which does not show that the pathway is active here.

## Reaction sequence 1 (genes listed for only part of it)
Step 1: Sulfur-carrier protein => Adenylyl-[sulfur-carrier protein]. Reaction R07459. No gene is listed for this step.
Step 2: Adenylyl-[sulfur-carrier protein] => Thiocarboxy-[sulfur-carrier protein]. Reaction R07461. No gene is listed for this step.
Step 3: New starting compound: L-Tyrosine => Iminoglycine. L-Tyrosine + S-Adenosyl-L-methionine + Reduced acceptor <=> Iminoglycine + 4-Cresol + 5'-Deoxyadenosine + L-Methionine + Acceptor (R10246, EC 4.1.99.19). Catalysed by 2-iminoacetate synthase: thiH (KZP23_18335).
Step 4: 1-Deoxy-D-xylulose 5-phosphate + Iminoglycine + Thiocarboxy-[sulfur-carrier protein] => 2-[(2R,5Z)-2-Carboxy-4-methylthiazol-5(2H)-ylidene]ethyl phosphate. 1-Deoxy-D-xylulose 5-phosphate + Iminoglycine + Thiocarboxy-[sulfur-carrier protein] <=> 2-[(2R,5Z)-2-Carboxy-4-methylthiazol-5(2H)-ylidene]ethyl phosphate + Sulfur-carrier protein + 2 H2O (R10247, EC 2.8.1.10). Catalysed by thiazole synthase: KZP23_18340.
Step 5: 2-[(2R,5Z)-2-Carboxy-4-methylthiazol-5(2H)-ylidene]ethyl phosphate => 2-(2-Carboxy-4-methylthiazol-5-yl)ethyl phosphate. Reaction R09977. No gene is listed for this step.
Step 6: New starting compound: Aminoimidazole ribotide => 4-Amino-2-methyl-5-(phosphooxymethyl)pyrimidine. Aminoimidazole ribotide + S-Adenosyl-L-methionine <=> 4-Amino-2-methyl-5-(phosphooxymethyl)pyrimidine + 5'-Deoxyadenosine + L-Methionine + Formate + CO (R03472, EC 4.1.99.17). Catalysed by phosphomethylpyrimidine synthase: thiC (KZP23_18355).
Step 7: 4-Amino-2-methyl-5-(phosphooxymethyl)pyrimidine => 4-Amino-5-hydroxymethyl-2-methylpyrimidine diphosphate. ATP + 4-Amino-2-methyl-5-(phosphooxymethyl)pyrimidine <=> ADP + 4-Amino-5-hydroxymethyl-2-methylpyrimidine diphosphate (R04509, EC 2.7.4.7). Catalysed by hydroxymethylpyrimidine/phosphomethylpyrimidine kinase: thiD (KZP23_01015).
Step 8: 4-Amino-5-hydroxymethyl-2-methylpyrimidine diphosphate + 2-(2-Carboxy-4-methylthiazol-5-yl)ethyl phosphate => Thiamin monophosphate. Reaction R10712. No gene is listed for this step.
Step 9: Thiamin monophosphate => Thiamin diphosphate. ATP + Thiamin monophosphate <=> ADP + Thiamin diphosphate (R00617, EC 2.7.4.16). Catalysed by thiamine-monophosphate kinase: thiL (KZP23_00410).

## Further reactions
* Thiamin monophosphate => Thiamine. Thiamin monophosphate + H2O <=> Thiamine + Orthophosphate (R02135, EC 3.1.3.100). Catalysed by ribosome biogenesis GTPase / thiamine phosphate phosphatase: rsgA (KZP23_09300).
* 4-Amino-5-hydroxymethyl-2-methylpyrimidine => 4-Amino-2-methyl-5-(phosphooxymethyl)pyrimidine. ATP + 4-Amino-5-hydroxymethyl-2-methylpyrimidine <=> ADP + 4-Amino-2-methyl-5-(phosphooxymethyl)pyrimidine (R03471, EC 2.7.1.49). Catalysed by hydroxymethylpyrimidine/phosphomethylpyrimidine kinase: thiD.
* Thiamin diphosphate => Thiamin monophosphate. Thiamin diphosphate + H2O <=> Thiamin monophosphate + Orthophosphate (R00615, EC 3.6.1.-). Catalysed by ribosome biogenesis GTPase / thiamine phosphate phosphatase: rsgA.
* Thiamin diphosphate => Thiamin triphosphate. Thiamin diphosphate + ADP <=> Thiamin triphosphate + AMP (R11319, EC 2.7.4.3). Catalysed by adenylate kinase: KZP23_03305.
* Thiamine => 4-Amino-5-hydroxymethyl-2-methylpyrimidine + 5-(2-Hydroxyethyl)-4-methylthiazole. Thiamine + H2O <=> 4-Amino-5-hydroxymethyl-2-methylpyrimidine + 5-(2-Hydroxyethyl)-4-methylthiazole + H+ (R02133, EC 3.5.99.2). Catalysed by thiaminase (transcriptional activator TenA): KZP23_01010.
* 4-Amino-5-aminomethyl-2-methylpyrimidine => 4-Amino-5-hydroxymethyl-2-methylpyrimidine. 4-Amino-5-aminomethyl-2-methylpyrimidine + H2O <=> 4-Amino-5-hydroxymethyl-2-methylpyrimidine + Ammonia (R09993, EC 3.5.99.2). Catalysed by thiaminase (transcriptional activator TenA): KZP23_01010.
* D-Glyceraldehyde 3-phosphate + Pyruvate => 1-Deoxy-D-xylulose 5-phosphate. Pyruvate + D-Glyceraldehyde 3-phosphate <=> 1-Deoxy-D-xylulose 5-phosphate + CO2 (R05636, EC 2.2.1.7). Catalysed by 1-deoxy-D-xylulose-5-phosphate synthase: dxs (KZP23_06815).
* [Enzyme]-cysteine + L-Cysteine => [Enzyme]-S-sulfanylcysteine. [Enzyme]-cysteine + L-Cysteine <=> [Enzyme]-S-sulfanylcysteine + L-Alanine (R07460, EC 2.8.1.7). Catalysed by cysteine desulfurase: KZP23_06590.

Name of this pathway: Thiamine metabolism - Echinicola marina
KEGG pathway emai00730
Class: Metabolism > Metabolism of cofactors and vitamins
